Pyruvate metabolism - Dickeya dadantii 3937
KEGG pathway ddd00620
Organism: Dickeya dadantii 3937 (Prokaryotes > Bacteria > Enterobacteria > Dickeya)
Genes are placed on KEGG's reference pathway by orthology. The organism may not use every step.
Class: Metabolism > Carbohydrate metabolism

## Pyruvate oxidation, pyruvate => acetyl-CoA (module M00307, complete in this genome)
1. Pyruvate + Thiamin diphosphate => 2-(alpha-Hydroxyethyl)thiamine diphosphate. Pyruvate + Thiamin diphosphate <=> 2-(alpha-Hydroxyethyl)thiamine diphosphate + CO2 (R00014, EC 1.2.4.1). Catalysed by pyruvate dehydrogenase E1 component: aceE (Dda3937_03098).
2. 2-(alpha-Hydroxyethyl)thiamine diphosphate + Enzyme N6-(lipoyl)lysine <=> [Dihydrolipoyllysine-residue acetyltransferase] S-acetyldihydrolipoyllysine + Thiamin diphosphate (R03270, EC 1.2.4.1). Catalysed by pyruvate dehydrogenase E1 component: aceE.
3. [Dihydrolipoyllysine-residue acetyltransferase] S-acetyldihydrolipoyllysine <=> Acetyl-CoA + Enzyme N6-(dihydrolipoyl)lysine. Acetyl-CoA + Enzyme N6-(dihydrolipoyl)lysine <=> CoA + [Dihydrolipoyllysine-residue acetyltransferase] S-acetyldihydrolipoyllysine (R02569, EC 2.3.1.12). Catalysed by pyruvate dehydrogenase E2 component (dihydrolipoyllysine-residue acetyltransferase): aceF (Dda3937_03097).
- Alternative to steps 1-3: Pyruvate => Acetyl-CoA. Pyruvate + CoA + NAD+ <=> Acetyl-CoA + CO2 + NADH + H+ (R00209, EC 1.2.1.104). Catalysed by pyruvate dehydrogenase E1 component: aceE; dihydrolipoyl dehydrogenase: lpd (Dda3937_03096); pyruvate dehydrogenase E2 component (dihydrolipoyllysine-residue acetyltransferase): aceF. Alternatively: 2 Reduced ferredoxin + Acetyl-CoA + CO2 + 2 H+ <=> 2 Oxidized ferredoxin + Pyruvate + CoA (R01196, EC 1.2.7.1). Catalysed by pyruvate-ferredoxin/flavodoxin oxidoreductase: Dda3937_01176, nifJ (Dda3937_02153). Alternatively: Pyruvate + CoA + Oxidized flavodoxin <=> Acetyl-CoA + CO2 + Reduced flavodoxin (R10866, EC 1.2.8.1). Catalysed by pyruvate-ferredoxin/flavodoxin oxidoreductase: Dda3937_01176, nifJ.
4. Enzyme N6-(dihydrolipoyl)lysine <=> Enzyme N6-(lipoyl)lysine. Enzyme N6-(dihydrolipoyl)lysine + NAD+ <=> Enzyme N6-(lipoyl)lysine + NADH + H+ (R07618, EC 1.8.1.4). Catalysed by dihydrolipoyl dehydrogenase: lpd.

## Phosphate acetyltransferase-acetate kinase pathway, acetyl-CoA => acetate (module M00579, complete in this genome)
1. Acetyl-CoA <=> Acetyl phosphate. Acetyl-CoA + Orthophosphate <=> CoA + Acetyl phosphate (R00230, EC 2.3.1.8). Catalysed by phosphate acetyltransferase: pta (Dda3937_04018).
2. Acetyl phosphate <=> Acetate. ATP + Acetate <=> ADP + Acetyl phosphate (R00315, EC 2.7.2.1). Catalysed by acetate kinase: ackA (Dda3937_04019).

## CAM (Crassulacean acid metabolism), dark (module M00168, complete in this genome)
1. Phosphoenolpyruvate + CO2 => Oxaloacetate. Orthophosphate + Oxaloacetate <=> H2O + Phosphoenolpyruvate + CO2 (R00345, EC 4.1.1.31). Catalysed by phosphoenolpyruvate carboxylase: ppc (Dda3937_02057).
2. Oxaloacetate <=> (S)-Malate. (S)-Malate + NAD+ <=> Oxaloacetate + NADH + H+ (R00342, EC 1.1.1.37). Catalysed by malate dehydrogenase: mdh (Dda3937_03529).

## Further reactions
- (S)-Malate <=> Pyruvate + CO2. (S)-Malate + NADP+ <=> Pyruvate + CO2 + NADPH + H+ (R00216, EC 1.1.1.40). Catalysed by malate dehydrogenase (oxaloacetate-decarboxylating)(NADP+): maeB (Dda3937_01399).
- Pyruvate <=> Phosphoenolpyruvate. ATP + Pyruvate + H2O <=> AMP + Phosphoenolpyruvate + Orthophosphate (R00199, EC 2.7.9.2). Catalysed by pyruvate, water dikinase: pps (Dda3937_03524).
- Phosphoenolpyruvate => Pyruvate. ATP + Pyruvate <=> ADP + Phosphoenolpyruvate (R00200, EC 2.7.1.40). Catalysed by pyruvate kinase: pykA (Dda3937_03576), pykF (Dda3937_04619).
- Acetyl phosphate => Acetate. Acetyl phosphate + H2O <=> Acetate + Orthophosphate (R00317, EC 3.6.1.7). Catalysed by acylphosphatase: yccX (Dda3937_01700).
- Acetyl-CoA + Formate <=> Pyruvate. Acetyl-CoA + Formate <=> CoA + Pyruvate (R00212, EC 2.3.1.54). Catalysed by formate C-acetyltransferase: pflB (Dda3937_03350).
- Acetate <=> Acetyl adenylate. ATP + Acetate <=> Diphosphate + Acetyl adenylate (R00316, EC 6.2.1.1). Catalysed by acetyl-CoA synthetase: acs (Dda3937_02455).
- Acetyl adenylate <=> Acetyl-CoA. Acetyl adenylate + CoA <=> AMP + Acetyl-CoA (R00236, EC 6.2.1.1). Catalysed by acetyl-CoA synthetase: acs.
- Acetyl-CoA => (R)-2-Hydroxybutane-1,2,4-tricarboxylate. Acetyl-CoA + H2O + 2-Oxoglutarate <=> (R)-2-Hydroxybutane-1,2,4-tricarboxylate + CoA (R00271, EC 2.3.3.14). Catalysed by homocitrate synthase NifV: nifV (Dda3937_02173).
- Acetyl-CoA => (S)-Malate. (S)-Malate + CoA <=> Acetyl-CoA + H2O + Glyoxylate (R00472, EC 2.3.3.9). Catalysed by malate synthase: aceB (Dda3937_02127).
- (S)-Malate <=> Pyruvate. (S)-Malate + NAD+ <=> Pyruvate + CO2 + NADH + H+ (R00214, EC 1.1.1.38). Catalysed by malate dehydrogenase (oxaloacetate-decarboxylating): sfcA (Dda3937_03741).
- Acetyl-CoA => Malonyl-CoA. ATP + Acetyl-CoA + HCO3- <=> ADP + Orthophosphate + Malonyl-CoA (R00742, EC 6.4.1.2). Catalysed by acetyl-CoA carboxylase, biotin carboxylase subunit: Dda3937_02461, accC (Dda3937_01600); acetyl-CoA carboxylase carboxyl transferase subunit alpha: accA (Dda3937_01892); acetyl-CoA carboxylase carboxyl transferase subunit beta: accD (Dda3937_02103); acetyl-CoA carboxylase biotin carboxyl carrier protein: accB (Dda3937_04028), Dda3937_02460.
- Acetyl-CoA => alpha-Isopropylmalate. alpha-Isopropylmalate + CoA <=> Acetyl-CoA + 3-Methyl-2-oxobutanoic acid + H2O (R01213, EC 2.3.3.13). Catalysed by 2-isopropylmalate synthase: Dda3937_03544, leuA (Dda3937_04301).
- (R)-Lactate <=> Pyruvate. (R)-Lactate + NAD+ <=> Pyruvate + NADH + H+ (R00704, EC 1.1.1.28). Catalysed by D-lactate dehydrogenase: ldhA (Dda3937_03144).
- Oxaloacetate <=> Phosphoenolpyruvate. ATP + Oxaloacetate <=> ADP + Phosphoenolpyruvate + CO2 (R00341, EC 4.1.1.49). Catalysed by phosphoenolpyruvate carboxykinase (ATP): pck (Dda3937_00356).
- Phosphoenolpyruvate => Pyruvate. Nucleoside triphosphate + Pyruvate <=> NDP + Phosphoenolpyruvate (R02320, EC 2.7.1.40). Catalysed by pyruvate kinase: pykA, pykF.
- (S)-Malate <=> Fumarate. (S)-Malate <=> Fumarate + H2O (R01082, EC 4.2.1.2). Catalysed by fumarate hydratase, class I: fumA (Dda3937_01438); fumarate hydratase, class II: fumC (Dda3937_04126).
- Fumarate => Succinate. Quinone + Succinate <=> Hydroquinone + Fumarate (R02164, EC 1.3.5.1). Catalysed by succinate dehydrogenase flavoprotein subunit: frdA (Dda3937_02147); succinate dehydrogenase iron-sulfur subunit: frdB (Dda3937_02146); succinate dehydrogenase subunit C: frdC (Dda3937_02145); succinate dehydrogenase subunit D: frdD (Dda3937_02144).
- (S)-Malate <=> Oxaloacetate. (S)-Malate + FAD <=> Oxaloacetate + FADH2 (R01257, EC 1.1.5.4). Catalysed by malate dehydrogenase (quinone): mqo (Dda3937_00485).
- Ethanol <=> Acetaldehyde. Ethanol + NADP+ <=> Acetaldehyde + NADPH + H+ (R00746, EC 1.1.1.2). Catalysed by alcohol dehydrogenase (NADP+): yahK (Dda3937_01587).
- Acetaldehyde <=> Acetyl-CoA. Acetaldehyde + CoA + NAD+ <=> Acetyl-CoA + NADH + H+ (R00228, EC 1.2.1.10). Catalysed by aldehyde dehydrogenase: eutE (Dda3937_03173); acetaldehyde dehydrogenase / alcohol dehydrogenase: adhE (Dda3937_04056).
- Acetaldehyde <=> Acetate. Acetaldehyde + NADP+ + H2O <=> Acetate + NADPH + H+ (R00711, EC 1.2.1.-). Catalysed by aldehyde dehydrogenase: aldB (Dda3937_00988).
- Ethanol <=> Acetaldehyde. Ethanol + NAD+ <=> Acetaldehyde + NADH + H+ (R00754, EC 1.1.1.1). Catalysed by S-(hydroxymethyl)glutathione dehydrogenase / alcohol dehydrogenase: adhC (Dda3937_00069); acetaldehyde dehydrogenase / alcohol dehydrogenase: adhE; alcohol dehydrogenase: yiaY (Dda3937_03796).
- (R)-S-Lactoylglutathione => (R)-Lactate. (R)-S-Lactoylglutathione + H2O <=> Glutathione + (R)-Lactate (R01736, EC 3.1.2.6). Catalysed by hydroxyacylglutathione hydrolase: gloB (Dda3937_03972), ycbL (Dda3937_03655).
- (R)-Lactaldehyde <=> Methylglyoxal. (R)-Lactaldehyde + NAD+ <=> Methylglyoxal + NADH + H+ (R02527, EC 1.1.1.79). Catalysed by glyoxylate/hydroxypyruvate reductase: ycdW (Dda3937_03024).
- (R)-S-Lactoylglutathione <=> Methylglyoxal. (R)-S-Lactoylglutathione <=> Glutathione + Methylglyoxal (R02530, EC 4.4.1.5). Catalysed by lactoylglutathione lyase: gloA (Dda3937_04613).

## Other genes on the map
- tkrA (Dda3937_01015): 2-keto-D-gluconate reductase (glyoxalate reductase) (2-ketoaldonate reductase) [K00090; EC 1.1.1.79, 1.1.1.81, 1.1.1.215]

## Modules complete in this genome
- Phosphate acetyltransferase-acetate kinase pathway, acetyl-CoA => acetate (M00579)
- CAM (Crassulacean acid metabolism), dark (M00168)
- Pyruvate oxidation, pyruvate => acetyl-CoA (M00307)
